MapMan bin: Redox homeostasis > ascorbate-based redox regulation > ascorbate metabolism > L-galactose biosynthesis pathway > L-galactose dehydrogenase (GalDH)
Species: Brassica oleracea
Database: MapMan bin assignment (PLAZA 5.0)
Identifier: 10.5.6.1.7
Parent bin: Redox homeostasis > ascorbate-based redox regulation > ascorbate metabolism > L-galactose biosynthesis pathway

Genes assigned to this bin (2):
- BolC7t46427H
- BolC3t20939H
